Organism: Musa acuminata
Source: PlantRegMap (part 8 of 10)
Method: promoter scan with the factor's binding motif, no further support

Genes with the motif in their promoter, continued:
GSMUA_Achr3G09060_001, GSMUA_Achr8G26160_001, GSMUA_Achr4G32990_001, GSMUA_Achr5G28150_001, GSMUA_Achr7G18860_001, GSMUA_Achr9G29600_001, GSMUA_Achr4G09510_001, GSMUA_Achr10G05990_001, GSMUA_Achr9G13990_001, GSMUA_Achr6G34040_001, GSMUA_Achr5G29610_001, GSMUA_Achr8G01580_001, GSMUA_Achr7G21510_001, GSMUA_Achr1G14010_001, GSMUA_Achr9G23850_001, GSMUA_Achr8G25240_001, GSMUA_Achr9G23360_001, GSMUA_Achr9G02440_001, GSMUA_Achr1G03660_001, GSMUA_Achr2G05550_001, GSMUA_Achr4G33380_001, GSMUA_AchrUn_randomG09170_001, GSMUA_AchrUn_randomG12512_001, GSMUA_Achr9G15240_001, GSMUA_Achr4G19330_001,
GSMUA_Achr4G02390_001, GSMUA_Achr9G09110_001, GSMUA_AchrUn_randomG12680_001, GSMUA_AchrUn_randomG22280_001, GSMUA_Achr4G09330_001, GSMUA_Achr10G10840_001, GSMUA_Achr2G17980_001, GSMUA_Achr10G04950_001, GSMUA_Achr3G26930_001, GSMUA_Achr4G18580_001, GSMUA_Achr3G17090_001, GSMUA_Achr3G01580_001, GSMUA_Achr11G16680_001, GSMUA_Achr2G17620_001, GSMUA_Achr3G07280_001, GSMUA_Achr8G17870_001, GSMUA_Achr3G15250_001, GSMUA_AchrUn_randomG17330_001, GSMUA_Achr1G14540_001, GSMUA_Achr9G14750_001, GSMUA_Achr7G15530_001, GSMUA_Achr1G05160_001, GSMUA_Achr6G27230_001, GSMUA_AchrUn_randomG23010_001, GSMUA_Achr1G25120_001,
GSMUA_Achr2G20880_001, GSMUA_Achr6G01420_001, GSMUA_Achr10G22830_001, GSMUA_Achr7G22200_001, GSMUA_Achr9G22830_001, GSMUA_Achr11G15910_001, GSMUA_Achr2G07300_001, GSMUA_Achr2G13320_001, GSMUA_Achr6G14610_001, GSMUA_Achr4G04030_001, GSMUA_Achr2G10910_001, GSMUA_Achr7G21470_001, GSMUA_Achr6G18920_001, GSMUA_Achr4G08020_001, GSMUA_Achr2G18120_001, GSMUA_Achr9G06050_001, GSMUA_Achr5G28420_001, GSMUA_AchrUn_randomG13890_001, GSMUA_Achr10G06380_001, GSMUA_Achr11G17360_001, GSMUA_Achr8G00220_001, GSMUA_Achr2G03630_001, GSMUA_Achr5G26660_001, GSMUA_Achr7G05510_001, GSMUA_Achr7G04380_001,
GSMUA_Achr6G30390_001, GSMUA_Achr7G25282_001, GSMUA_Achr5G08010_001, GSMUA_Achr1G02070_001, GSMUA_AchrUn_randomG28700_001, GSMUA_Achr8G23820_001, GSMUA_Achr9G30790_001, GSMUA_Achr1G26400_001, GSMUA_Achr1G20630_001, GSMUA_Achr11G12780_001, GSMUA_Achr1G11020_001, GSMUA_Achr3G19820_001, GSMUA_Achr1G22270_001, GSMUA_Achr8G18860_001, GSMUA_Achr3G31110_001, GSMUA_Achr7G07370_001, GSMUA_Achr9G28630_001, GSMUA_Achr10G24190_001, GSMUA_Achr8G15470_001, GSMUA_Achr5G15210_001, GSMUA_Achr3G22630_001, GSMUA_Achr2G05350_001, GSMUA_Achr10G16210_001, GSMUA_Achr2G11902_001, GSMUA_Achr10G11250_001,
GSMUA_Achr5G02120_001, GSMUA_AchrUn_randomG14890_001, GSMUA_Achr6G24770_001, GSMUA_Achr2G05680_001, GSMUA_Achr10G13440_001, GSMUA_Achr6G17850_001, GSMUA_Achr6G24180_001, GSMUA_Achr10G17380_001, GSMUA_Achr9G28160_001, GSMUA_Achr7G23040_001, GSMUA_Achr5G17020_001, GSMUA_Achr6G26990_001, GSMUA_AchrUn_randomG21510_001, GSMUA_Achr4G01760_001, GSMUA_Achr1G04180_001, GSMUA_Achr10G00190_001, GSMUA_Achr1G20550_001, GSMUA_Achr8G07090_001, GSMUA_AchrUn_randomG07250_001, GSMUA_Achr7G09130_001, GSMUA_Achr8G27830_001, GSMUA_Achr4G04480_001, GSMUA_Achr7G25240_001, GSMUA_Achr9G02735_001, GSMUA_Achr6G29190_001,
GSMUA_Achr1G25720_001, GSMUA_Achr10G18280_001, GSMUA_AchrUn_randomG23780_001, GSMUA_Achr1G02520_001, GSMUA_Achr9G11220_001, GSMUA_Achr5G02650_001, GSMUA_Achr5G16090_001, GSMUA_Achr4G24440_001, GSMUA_Achr5G17310_001, GSMUA_Achr4G22820_001, GSMUA_Achr4G19660_001, GSMUA_Achr9G23970_001, GSMUA_Achr8G22930_001, GSMUA_AchrUn_randomG11980_001, GSMUA_Achr6G18190_001, GSMUA_AchrUn_randomG19640_001, GSMUA_Achr2G16110_001, GSMUA_Achr1G02360_001, GSMUA_Achr2G07130_001, GSMUA_Achr1G17660_001, GSMUA_Achr6G08330_001, GSMUA_Achr11G04360_001, GSMUA_Achr2G02740_001, GSMUA_Achr5G14210_001, GSMUA_Achr3G02560_001,
GSMUA_Achr6G28820_001, GSMUA_Achr4G29670_001, GSMUA_AchrUn_randomG04660_001, GSMUA_Achr3G13270_001, GSMUA_AchrUn_randomG19900_001, GSMUA_Achr8G26800_001, GSMUA_Achr11G17690_001, GSMUA_Achr7G00640_001, GSMUA_Achr11G10910_001, GSMUA_Achr9G27230_001, GSMUA_Achr10G15010_001, GSMUA_AchrUn_randomG11320_001, GSMUA_Achr3G04220_001, GSMUA_Achr7G02320_001, GSMUA_Achr10G20170_001, GSMUA_AchrUn_randomG28260_001, GSMUA_Achr2G14760_001, GSMUA_Achr11G03190_001, GSMUA_Achr7G05812_001, GSMUA_Achr7G11650_001, GSMUA_AchrUn_randomG14420_001, GSMUA_Achr2G10940_001, GSMUA_Achr7G07080_001, GSMUA_Achr5G05180_001, GSMUA_Achr5G21710_001,
GSMUA_Achr9G17650_001, GSMUA_Achr9G12980_001, GSMUA_Achr7G20780_001, GSMUA_Achr8G28050_001, GSMUA_Achr10G18810_001, GSMUA_Achr6G17120_001, GSMUA_Achr4G09040_001, GSMUA_Achr9G24190_001, GSMUA_Achr3G26730_001, GSMUA_Achr5G05440_001, GSMUA_Achr4G12910_001, GSMUA_Achr4G30020_001, GSMUA_Achr2G00040_001, GSMUA_Achr1G07610_001, GSMUA_Achr8G33640_001, GSMUA_Achr11G17530_001, GSMUA_Achr6G14710_001, GSMUA_Achr8G12950_001, GSMUA_Achr10G08990_001, GSMUA_Achr8G32950_001, GSMUA_Achr6G02150_001, GSMUA_Achr1G04850_001, GSMUA_Achr1G27410_001, GSMUA_Achr11G06690_001, GSMUA_Achr1G14020_001,
GSMUA_Achr5G02990_001, GSMUA_Achr6G09660_001, GSMUA_Achr3G05290_001, GSMUA_Achr7G26700_001, GSMUA_Achr5G13430_001, GSMUA_Achr6G05960_001, GSMUA_Achr2G03810_001, GSMUA_Achr1G15360_001, GSMUA_Achr10G24530_001, GSMUA_Achr6G20590_001, GSMUA_Achr3G15220_001, GSMUA_Achr9G02020_001, GSMUA_Achr8G06330_001, GSMUA_Achr8G12460_001, GSMUA_Achr6G02580_001, GSMUA_Achr10G24020_001, GSMUA_Achr6G21320_001, GSMUA_Achr1G04380_001, GSMUA_Achr9G30180_001, GSMUA_Achr4G20040_001, GSMUA_Achr2G06660_001, GSMUA_Achr11G16260_001, GSMUA_Achr3G30350_001, GSMUA_Achr8G14500_001, GSMUA_AchrUn_randomG10530_001,
GSMUA_Achr10G00730_001, GSMUA_Achr7G10970_001, GSMUA_Achr10G22240_001, GSMUA_Achr11G23280_001, GSMUA_Achr4G32000_001, GSMUA_AchrUn_randomG13910_001, GSMUA_Achr1G20420_001, GSMUA_Achr3G05800_001, GSMUA_Achr3G25800_001, GSMUA_Achr4G05950_001, GSMUA_Achr7G15340_001, GSMUA_Achr10G06430_001, GSMUA_Achr8G01590_001, GSMUA_AchrUn_randomG12910_001, GSMUA_AchrUn_randomG22640_001, GSMUA_Achr8G16750_001, GSMUA_AchrUn_randomG04750_001, GSMUA_Achr10G16790_001, GSMUA_Achr8G17360_001, GSMUA_Achr7G27270_001, GSMUA_Achr11G21080_001, GSMUA_Achr5G19180_001, GSMUA_AchrUn_randomG01620_001, GSMUA_Achr8G23030_001, GSMUA_Achr8G17860_001,
GSMUA_Achr9G06400_001, GSMUA_Achr6G12620_001, GSMUA_Achr9G22010_001, GSMUA_Achr11G19890_001, GSMUA_Achr10G19030_001, GSMUA_Achr7G14733_001, GSMUA_Achr6G30050_001, GSMUA_Achr3G22610_001, GSMUA_Achr5G24890_001, GSMUA_Achr7G16630_001, GSMUA_Achr7G09040_001, GSMUA_Achr1G06450_001, GSMUA_Achr8G07710_001, GSMUA_Achr5G19480_001, GSMUA_Achr3G22120_001, GSMUA_Achr6G02640_001, GSMUA_Achr4G10230_001, GSMUA_Achr8G05460_001, GSMUA_Achr7G11980_001, GSMUA_Achr2G08640_001, GSMUA_Achr4G24260_001, GSMUA_Achr1G21710_001, GSMUA_Achr11G09150_001, GSMUA_Achr8G19210_001, GSMUA_Achr8G18730_001,
GSMUA_Achr4G09280_001, GSMUA_AchrUn_randomG19590_001, GSMUA_Achr6G35850_001, GSMUA_Achr2G11240_001, GSMUA_Achr5G18500_001, GSMUA_Achr11G13620_001, GSMUA_Achr11G01930_001, GSMUA_Achr9G06980_001, GSMUA_Achr2G16620_001, GSMUA_Achr5G09800_001, GSMUA_Achr11G15260_001, GSMUA_Achr2G12480_001, GSMUA_Achr6G18170_001, GSMUA_Achr9G11250_001, GSMUA_Achr2G18430_001, GSMUA_Achr5G29210_001, GSMUA_Achr5G15580_001, GSMUA_Achr8G00410_001, GSMUA_Achr7G05100_001, GSMUA_Achr10G12470_001, GSMUA_Achr6G29090_001, GSMUA_Achr9G23460_001, GSMUA_Achr4G08412_001, GSMUA_Achr3G05270_001, GSMUA_Achr8G28820_001,
GSMUA_Achr11G10700_001, GSMUA_Achr9G02590_001, GSMUA_Achr6G06560_001, GSMUA_Achr2G10030_001, GSMUA_Achr10G13060_001, GSMUA_Achr2G16720_001, GSMUA_AchrUn_randomG16220_001, GSMUA_Achr2G09960_001, GSMUA_Achr5G08620_001, GSMUA_Achr9G16920_001, GSMUA_Achr7G23690_001, GSMUA_Achr6G35080_001, GSMUA_Achr9G28620_001, GSMUA_Achr3G04440_001, GSMUA_Achr8G05590_001, GSMUA_Achr5G21560_001, GSMUA_Achr3G10500_001, GSMUA_Achr9G23640_001, GSMUA_Achr1G00600_001, GSMUA_AchrUn_randomG09940_001, GSMUA_Achr3G26020_001, GSMUA_Achr8G32570_001, GSMUA_Achr3G27190_001, GSMUA_Achr10G17230_001, GSMUA_Achr6G14840_001,
GSMUA_Achr9G05860_001, GSMUA_Achr3G13060_001, GSMUA_Achr5G25810_001, GSMUA_Achr2G17940_001, GSMUA_Achr5G13390_001, GSMUA_Achr3G00120_001, GSMUA_Achr11G13660_001, GSMUA_Achr7G20070_001, GSMUA_Achr9G15960_001, GSMUA_Achr10G05513_001, GSMUA_Achr5G17100_001, GSMUA_Achr4G24030_001, GSMUA_Achr7G26030_001, GSMUA_Achr7G07200_001, GSMUA_Achr5G24630_001, GSMUA_Achr1G23330_001, GSMUA_Achr5G25820_001, GSMUA_Achr1G11534_001, GSMUA_Achr11G24200_001, GSMUA_Achr8G18230_001, GSMUA_Achr9G26500_001, GSMUA_Achr7G06700_001, GSMUA_Achr9G30450_001, GSMUA_Achr1G17910_001, GSMUA_AchrUn_randomG04620_001,
GSMUA_Achr7G07910_001, GSMUA_Achr10G07570_001, GSMUA_Achr3G01850_001, GSMUA_Achr4G31880_001, GSMUA_Achr11G06090_001, GSMUA_AchrUn_randomG01250_001, GSMUA_Achr5G29120_001, GSMUA_Achr7G20440_001, GSMUA_Achr11G18020_001, GSMUA_Achr5G23570_001, GSMUA_AchrUn_randomG00070_001, GSMUA_Achr4G00530_001, GSMUA_Achr11G21670_001, GSMUA_Achr4G31910_001, GSMUA_Achr6G33030_001, GSMUA_Achr4G27290_001, GSMUA_Achr7G20690_001, GSMUA_Achr7G24920_001, GSMUA_Achr9G21050_001, GSMUA_Achr6G28420_001, GSMUA_Achr8G23920_001, GSMUA_Achr9G17210_001, GSMUA_Achr1G09310_001, GSMUA_AchrUn_randomG20690_001, GSMUA_Achr7G03650_001,
GSMUA_Achr5G09960_001, GSMUA_Achr3G12170_001, GSMUA_Achr8G26790_001, GSMUA_Achr1G04370_001, GSMUA_Achr4G10890_001, GSMUA_Achr7G00600_001, GSMUA_Achr8G26970_001, GSMUA_Achr8G12740_001, GSMUA_Achr1G10370_001, GSMUA_Achr2G02190_001, GSMUA_Achr1G26780_001, GSMUA_Achr8G14730_001, GSMUA_Achr1G04750_001, GSMUA_Achr7G14380_001, GSMUA_Achr8G22020_001, GSMUA_Achr2G15450_001, GSMUA_Achr5G24830_001, GSMUA_Achr3G31360_001, GSMUA_Achr8G14140_001, GSMUA_Achr10G13630_001, GSMUA_Achr11G19460_001, GSMUA_Achr8G23900_001, GSMUA_Achr9G15790_001, GSMUA_Achr11G04520_001, GSMUA_Achr1G21370_001,
GSMUA_Achr8G21020_001, GSMUA_Achr3G27880_001, GSMUA_Achr6G06730_001, GSMUA_Achr11G08620_001, GSMUA_Achr6G12100_001, GSMUA_Achr3G16790_001, GSMUA_Achr2G00760_001, GSMUA_Achr10G07065_001, GSMUA_Achr3G13870_001, GSMUA_Achr9G28120_001, GSMUA_Achr9G30920_001, GSMUA_Achr10G01420_001, GSMUA_Achr9G30620_001, GSMUA_Achr1G19850_001, GSMUA_Achr2G04740_001, GSMUA_Achr1G00840_001, GSMUA_Achr9G00220_001, GSMUA_Achr11G13580_001, GSMUA_Achr3G25030_001, GSMUA_Achr9G13880_001, GSMUA_Achr10G22560_001, GSMUA_Achr9G14940_001, GSMUA_Achr11G08960_001, GSMUA_Achr3G10780_001, GSMUA_Achr9G09620_001,
GSMUA_Achr8G02420_001, GSMUA_Achr8G17150_001, GSMUA_AchrUn_randomG05800_001, GSMUA_Achr8G29850_001, GSMUA_Achr6G31070_001, GSMUA_Achr7G09460_001, GSMUA_Achr8G20040_001, GSMUA_Achr6G29590_001, GSMUA_Achr2G10890_001, GSMUA_Achr9G11350_001, GSMUA_Achr11G10100_001, GSMUA_Achr5G12620_001, GSMUA_Achr6G04700_001, GSMUA_Achr7G24000_001, GSMUA_Achr8G00890_001, GSMUA_AchrUn_randomG05770_001, GSMUA_Achr6G26310_001, GSMUA_Achr3G22490_001, GSMUA_Achr9G10190_001, GSMUA_Achr1G10860_001, GSMUA_Achr3G06740_001, GSMUA_Achr8G06090_001, GSMUA_Achr2G04950_001, GSMUA_Achr8G12600_001, GSMUA_Achr2G13250_001,
GSMUA_Achr10G06660_001, GSMUA_Achr9G07990_001, GSMUA_Achr4G19690_001, GSMUA_Achr7G08350_001, GSMUA_Achr8G17100_001, GSMUA_AchrUn_randomG25960_001, GSMUA_Achr2G15330_001, GSMUA_Achr6G34840_001, GSMUA_AchrUn_randomG09100_001, GSMUA_Achr5G18860_001, GSMUA_Achr9G15500_001, GSMUA_Achr7G23070_001, GSMUA_AchrUn_randomG04460_001, GSMUA_AchrUn_randomG17250_001, GSMUA_Achr7G22330_001, GSMUA_Achr3G28430_001, GSMUA_Achr8G15750_001, GSMUA_Achr8G08310_001, GSMUA_Achr6G09680_001, GSMUA_Achr10G27560_001, GSMUA_Achr9G29690_001, GSMUA_Achr3G23290_001, GSMUA_Achr11G16600_001, GSMUA_Achr8G12940_001, GSMUA_Achr2G11880_001,
GSMUA_Achr11G09990_001, GSMUA_Achr11G01700_001, GSMUA_Achr2G05440_001, GSMUA_AchrUn_randomG10340_001, GSMUA_Achr2G00430_001, GSMUA_Achr7G20930_001, GSMUA_Achr2G04770_001, GSMUA_Achr6G23620_001, GSMUA_Achr7G19060_001, GSMUA_Achr2G10620_001, GSMUA_Achr8G23430_001, GSMUA_Achr2G01420_001, GSMUA_Achr3G32460_001, GSMUA_Achr9G23530_001, GSMUA_Achr1G03300_001, GSMUA_Achr8G24000_001, GSMUA_Achr2G17150_001, GSMUA_Achr6G22420_001, GSMUA_Achr2G14290_001, GSMUA_AchrUn_randomG20820_001, GSMUA_Achr2G22310_001, GSMUA_Achr6G33080_001, GSMUA_Achr11G13030_001, GSMUA_Achr8G25830_001, GSMUA_Achr2G11440_001,
GSMUA_Achr1G01020_001, GSMUA_Achr6G09230_001, GSMUA_Achr1G02090_001, GSMUA_Achr2G01070_001, GSMUA_Achr2G02320_001, GSMUA_Achr7G08170_001, GSMUA_Achr6G00030_001, GSMUA_Achr5G17410_001, GSMUA_Achr11G12160_001, GSMUA_Achr9G27490_001, GSMUA_Achr3G24820_001, GSMUA_Achr11G09300_001, GSMUA_Achr4G26950_001, GSMUA_Achr3G18260_001, GSMUA_Achr7G16160_001, GSMUA_Achr11G16380_001, GSMUA_Achr3G11320_001, GSMUA_Achr10G22410_001, GSMUA_Achr9G04950_001, GSMUA_Achr2G23230_001, GSMUA_Achr8G04040_001, GSMUA_Achr6G06700_001, GSMUA_Achr4G07910_001, GSMUA_Achr2G08200_001, GSMUA_Achr7G04480_001,
GSMUA_Achr8G03570_001, GSMUA_Achr2G17332_001, GSMUA_Achr2G21850_001, GSMUA_Achr10G23480_001, GSMUA_Achr2G12890_001, GSMUA_Achr8G27810_001, GSMUA_Achr6G35140_001, GSMUA_Achr10G21680_001, GSMUA_Achr10G08190_001, GSMUA_Achr5G21770_001, GSMUA_Achr5G07270_001, GSMUA_Achr3G10890_001, GSMUA_Achr9G00820_001, GSMUA_Achr8G28430_001, GSMUA_Achr2G11280_001, GSMUA_Achr6G34370_001, GSMUA_Achr3G03360_001, GSMUA_AchrUn_randomG11070_001, GSMUA_Achr2G06550_001, GSMUA_Achr6G26560_001, GSMUA_AchrUn_randomG05200_001, GSMUA_Achr6G17280_001, GSMUA_Achr2G14990_001, GSMUA_Achr5G26640_001, GSMUA_Achr1G01350_001,
GSMUA_Achr9G14330_001, GSMUA_Achr4G31320_001, GSMUA_Achr8G31820_001, GSMUA_Achr11G04720_001, GSMUA_Achr6G24830_001, GSMUA_Achr7G21380_001, GSMUA_Achr8G18550_001, GSMUA_Achr10G05510_001, GSMUA_Achr11G20040_001, GSMUA_AchrUn_randomG08430_001, GSMUA_Achr9G15940_001, GSMUA_Achr4G28453_001, GSMUA_AchrUn_randomG16680_001, GSMUA_Achr1G13360_001, GSMUA_Achr9G14190_001, GSMUA_Achr11G19110_001, GSMUA_Achr1G28030_001, GSMUA_Achr9G04910_001, GSMUA_Achr6G05370_001, GSMUA_Achr9G10700_001, GSMUA_Achr10G18640_001, GSMUA_Achr2G07910_001, GSMUA_Achr7G08810_001, GSMUA_Achr9G03630_001, GSMUA_Achr11G13510_001,
GSMUA_Achr1G27870_001, GSMUA_Achr5G04480_001, GSMUA_Achr11G09180_001, GSMUA_Achr5G13280_001, GSMUA_AchrUn_randomG08100_001, GSMUA_Achr9G29380_001, GSMUA_Achr6G35122_001, GSMUA_AchrUn_randomG29010_001, GSMUA_Achr9G01040_001, GSMUA_Achr6G08970_001, GSMUA_Achr6G22530_001, GSMUA_Achr11G20560_001, GSMUA_Achr8G29472_001, GSMUA_Achr3G26620_001, GSMUA_Achr6G29740_001, GSMUA_Achr5G10040_001, GSMUA_AchrUn_randomG25160_001, GSMUA_Achr6G04380_001, GSMUA_Achr4G22290_001, GSMUA_Achr4G09060_001, GSMUA_Achr6G11810_001, GSMUA_Achr6G08570_001, GSMUA_Achr4G12200_001, GSMUA_Achr5G27700_001, GSMUA_AchrUn_randomG17660_001,
GSMUA_Achr9G16380_001, GSMUA_Achr4G18060_001, GSMUA_Achr6G10320_001, GSMUA_Achr7G11940_001, GSMUA_Achr5G25380_001, GSMUA_Achr11G06930_001, GSMUA_Achr11G14740_001, GSMUA_Achr10G31180_001, GSMUA_Achr7G12160_001, GSMUA_Achr5G19880_001, GSMUA_Achr3G30930_001, GSMUA_Achr7G23920_001, GSMUA_Achr9G04990_001, GSMUA_Achr6G16880_001, GSMUA_Achr5G06050_001, GSMUA_Achr5G20130_001, GSMUA_Achr6G33760_001, GSMUA_Achr4G23910_001, GSMUA_Achr6G21420_001, GSMUA_Achr9G29560_001, GSMUA_Achr5G05410_001, GSMUA_Achr8G21840_001, GSMUA_Achr9G12330_001, GSMUA_Achr5G08790_001, GSMUA_Achr5G19690_001,
GSMUA_Achr4G09250_001, GSMUA_AchrUn_randomG07050_001, GSMUA_Achr5G21580_001, GSMUA_AchrUn_randomG07980_001, GSMUA_Achr5G00340_001, GSMUA_Achr8G01450_001, GSMUA_Achr7G26650_001, GSMUA_Achr10G19930_001, GSMUA_Achr7G22502_001, GSMUA_Achr9G30740_001, GSMUA_Achr8G15000_001, GSMUA_Achr11G07710_001, GSMUA_Achr7G15280_001, GSMUA_Achr10G15840_001, GSMUA_Achr6G21030_001, GSMUA_Achr8G14820_001, GSMUA_Achr9G05540_001, GSMUA_Achr9G28950_001, GSMUA_Achr1G09610_001, GSMUA_Achr7G01720_001, GSMUA_Achr11G04780_001, GSMUA_Achr6G13880_001, GSMUA_Achr3G09030_001, GSMUA_Achr11G19880_001, GSMUA_Achr8G09130_001,
GSMUA_Achr10G20780_001, GSMUA_Achr3G04840_001, GSMUA_AchrUn_randomG23580_001, GSMUA_Achr11G15310_001, GSMUA_Achr6G31390_001, GSMUA_Achr7G04410_001, GSMUA_Achr9G29810_001, GSMUA_Achr7G06180_001, GSMUA_Achr2G00330_001, GSMUA_Achr2G07830_001, GSMUA_AchrUn_randomG24220_001, GSMUA_Achr4G29340_001, GSMUA_Achr7G06320_001, GSMUA_Achr8G33960_001, GSMUA_Achr2G14950_001, GSMUA_Achr6G11970_001, GSMUA_Achr5G05720_001, GSMUA_Achr9G26470_001, GSMUA_Achr3G10380_001, GSMUA_Achr5G24100_001, GSMUA_Achr5G10060_001, GSMUA_Achr7G11200_001, GSMUA_Achr7G23790_001, GSMUA_Achr5G22010_001, GSMUA_Achr8G28162_001,
GSMUA_Achr1G25210_001, GSMUA_Achr1G17740_001, GSMUA_Achr2G17480_001, GSMUA_Achr3G32020_001, GSMUA_Achr4G13960_001, GSMUA_Achr5G17990_001, GSMUA_Achr2G19920_001, GSMUA_Achr9G03450_001, GSMUA_Achr8G11370_001, GSMUA_Achr10G20220_001, GSMUA_Achr3G17210_001, GSMUA_Achr2G09460_001, GSMUA_Achr5G15650_001, GSMUA_Achr7G17020_001, GSMUA_Achr8G01970_001, GSMUA_Achr7G08750_001, GSMUA_Achr5G17030_001, GSMUA_Achr9G16270_001, GSMUA_Achr3G21310_001, GSMUA_Achr5G16230_001, GSMUA_Achr4G21600_001, GSMUA_Achr1G17480_001, GSMUA_Achr9G29220_001, GSMUA_Achr7G20140_001, GSMUA_Achr3G02160_001,
GSMUA_Achr7G00590_001, GSMUA_Achr5G11010_001, GSMUA_Achr6G31622_001, GSMUA_Achr5G07540_001, GSMUA_Achr3G25550_001, GSMUA_Achr9G29670_001, GSMUA_Achr2G14510_001, GSMUA_Achr1G19520_001, GSMUA_Achr10G11550_001, GSMUA_Achr2G18510_001, GSMUA_Achr7G16660_001, GSMUA_Achr8G14190_001, GSMUA_Achr6G24510_001, GSMUA_Achr11G08470_001, GSMUA_Achr2G01970_001, GSMUA_Achr7G09580_001, GSMUA_Achr4G32330_001, GSMUA_Achr2G15460_001, GSMUA_Achr8G32230_001, GSMUA_Achr11G14410_001, GSMUA_Achr9G24230_001, GSMUA_Achr9G07290_001, GSMUA_Achr4G15710_001, GSMUA_Achr6G25500_001, GSMUA_Achr2G11380_001,
GSMUA_Achr8G22060_001, GSMUA_Achr11G01710_001, GSMUA_Achr4G27350_001, GSMUA_Achr2G00890_001, GSMUA_AchrUn_randomG05400_001, GSMUA_Achr9G19940_001, GSMUA_Achr2G19840_001, GSMUA_Achr8G18080_001, GSMUA_Achr8G12560_001, GSMUA_Achr3G23570_001, GSMUA_Achr5G16150_001, GSMUA_Achr6G09170_001, GSMUA_Achr4G12780_001, GSMUA_Achr4G33110_001, GSMUA_Achr11G11790_001, GSMUA_Achr4G22730_001, GSMUA_Achr1G10710_001, GSMUA_Achr7G22650_001, GSMUA_Achr6G09040_001, GSMUA_Achr9G22490_001, GSMUA_Achr11G08220_001, GSMUA_Achr7G19550_001, GSMUA_Achr5G25530_001, GSMUA_Achr1G13400_001, GSMUA_Achr11G23830_001,
GSMUA_Achr11G04740_001, GSMUA_Achr3G22890_001, GSMUA_Achr5G28370_001, GSMUA_Achr4G08290_001, GSMUA_Achr8G07220_001, GSMUA_Achr2G02000_001, GSMUA_Achr6G33290_001, GSMUA_AchrUn_randomG18320_001, GSMUA_Achr6G01660_001, GSMUA_Achr1G14790_001, GSMUA_Achr2G10600_001, GSMUA_Achr4G09642_001, GSMUA_Achr10G20470_001, GSMUA_Achr8G28560_001, GSMUA_Achr11G14422_001, GSMUA_Achr2G16850_001, GSMUA_Achr8G28620_001, GSMUA_Achr10G21470_001, GSMUA_Achr3G25390_001, GSMUA_Achr7G15400_001, GSMUA_Achr1G19650_001, GSMUA_Achr1G22510_001, GSMUA_Achr1G15220_001, GSMUA_Achr8G20790_001, GSMUA_Achr9G11450_001,
GSMUA_Achr11G03210_001, GSMUA_Achr4G24570_001, GSMUA_AchrUn_randomG17870_001, GSMUA_AchrUn_randomG01090_001, GSMUA_Achr1G27030_001, GSMUA_Achr9G29240_001, GSMUA_Achr11G09670_001, GSMUA_Achr9G19360_001, GSMUA_Achr10G26650_001, GSMUA_Achr9G06710_001, GSMUA_Achr11G15240_001, GSMUA_Achr2G23050_001, GSMUA_Achr10G26620_001, GSMUA_Achr6G20000_001, GSMUA_Achr4G30340_001, GSMUA_Achr8G17600_001, GSMUA_Achr5G14150_001, GSMUA_Achr10G08960_001, GSMUA_Achr6G20940_001, GSMUA_AchrUn_randomG21480_001, GSMUA_Achr11G03290_001, GSMUA_Achr11G18540_001, GSMUA_Achr8G27770_001, GSMUA_Achr3G14960_001, GSMUA_Achr1G25980_001,
GSMUA_Achr1G23140_001, GSMUA_Achr6G25490_001, GSMUA_Achr6G14050_001, GSMUA_Achr1G03930_001, GSMUA_Achr6G34890_001, GSMUA_Achr11G07800_001, GSMUA_Achr6G26490_001, GSMUA_Achr8G19580_001, GSMUA_Achr1G26710_001, GSMUA_Achr8G18790_001, GSMUA_AchrUn_randomG11200_001, GSMUA_AchrUn_randomG02030_001, GSMUA_Achr9G29820_001, GSMUA_Achr1G07260_001, GSMUA_Achr9G10620_001, GSMUA_Achr5G18430_001, GSMUA_Achr1G12442_001, GSMUA_Achr1G25100_001, GSMUA_Achr8G26600_001, GSMUA_Achr2G23150_001, GSMUA_Achr2G14430_001, GSMUA_AchrUn_randomG09720_001, GSMUA_Achr8G14010_001, GSMUA_Achr4G30100_001, GSMUA_Achr11G25630_001,
GSMUA_Achr11G20070_001, GSMUA_Achr11G10540_001, GSMUA_Achr6G01220_001, GSMUA_Achr9G12150_001, GSMUA_Achr2G14130_001, GSMUA_Achr3G17900_001, GSMUA_Achr5G08550_001, GSMUA_Achr11G22610_001, GSMUA_Achr8G30980_001, GSMUA_Achr5G24280_001, GSMUA_Achr10G06360_001, GSMUA_Achr8G13120_001, GSMUA_Achr1G12080_001, GSMUA_Achr3G15930_001, GSMUA_Achr2G06690_001, GSMUA_Achr10G23000_001, GSMUA_Achr10G18020_001, GSMUA_Achr10G24300_001, GSMUA_Achr11G10270_001, GSMUA_Achr11G02100_001, GSMUA_Achr7G22820_001, GSMUA_Achr8G20390_001, GSMUA_Achr8G10320_001, GSMUA_Achr1G11910_001, GSMUA_Achr4G20590_001,
GSMUA_Achr1G03130_001, GSMUA_Achr1G06250_001, GSMUA_Achr1G14480_001, GSMUA_Achr6G17830_001, GSMUA_Achr10G20770_001, GSMUA_Achr3G06610_001, GSMUA_Achr7G21520_001, GSMUA_Achr6G35760_001, GSMUA_Achr2G02350_001, GSMUA_Achr6G15040_001, GSMUA_Achr2G19300_001, GSMUA_Achr8G19670_001, GSMUA_Achr9G10050_001, GSMUA_Achr5G00390_001, GSMUA_AchrUn_randomG25630_001, GSMUA_Achr9G18650_001, GSMUA_Achr7G27540_001, GSMUA_Achr3G25320_001, GSMUA_Achr6G20880_001, GSMUA_Achr7G00942_001, GSMUA_Achr4G30260_001, GSMUA_Achr3G06760_001, GSMUA_Achr4G18860_001, GSMUA_Achr5G27200_001, GSMUA_Achr4G31770_001,
GSMUA_Achr1G01540_001, GSMUA_Achr3G08850_001, GSMUA_Achr11G17120_001, GSMUA_Achr11G10120_001, GSMUA_Achr7G01380_001, GSMUA_Achr10G17020_001, GSMUA_AchrUn_randomG22980_001, GSMUA_Achr1G24680_001, GSMUA_Achr1G15020_001, GSMUA_Achr1G27380_001, GSMUA_AchrUn_randomG26670_001, GSMUA_Achr2G19270_001, GSMUA_Achr1G14940_001, GSMUA_Achr6G06500_001, GSMUA_Achr11G02880_001, GSMUA_Achr5G07790_001, GSMUA_Achr6G00060_001, GSMUA_Achr3G25850_001, GSMUA_AchrUn_randomG07820_001, GSMUA_AchrUn_randomG27080_001, GSMUA_Achr10G28060_001, GSMUA_Achr3G27690_001, GSMUA_Achr3G28120_001, GSMUA_Achr5G06400_001, GSMUA_Achr11G20020_001,
GSMUA_Achr9G14970_001, GSMUA_Achr7G13720_001, GSMUA_Achr10G04500_001, GSMUA_Achr5G03010_001, GSMUA_Achr3G24340_001, GSMUA_Achr7G05670_001, GSMUA_Achr4G28520_001, GSMUA_AchrUn_randomG21490_001, GSMUA_Achr4G21360_001, GSMUA_Achr5G11890_001, GSMUA_Achr6G04980_001, GSMUA_Achr8G01890_001, GSMUA_Achr5G09650_001, GSMUA_Achr5G15280_001, GSMUA_AchrUn_randomG03560_001, GSMUA_Achr2G18980_001, GSMUA_Achr7G02160_001, GSMUA_Achr11G14710_001, GSMUA_Achr9G24900_001, GSMUA_Achr1G15400_001, GSMUA_Achr10G21330_001, GSMUA_Achr9G27360_001, GSMUA_Achr4G06950_001, GSMUA_Achr4G12000_001, GSMUA_Achr6G13900_001,
GSMUA_Achr9G29000_001, GSMUA_Achr8G22920_001, GSMUA_Achr8G25140_001, GSMUA_Achr7G17250_001, GSMUA_AchrUn_randomG12230_001, GSMUA_Achr4G10240_001, GSMUA_Achr6G33710_001, GSMUA_Achr6G27430_001, GSMUA_Achr3G25980_001, GSMUA_Achr2G17340_001, GSMUA_Achr4G04400_001, GSMUA_Achr11G10970_001, GSMUA_Achr3G11460_001, GSMUA_Achr8G13030_001, GSMUA_Achr1G17980_001, GSMUA_Achr4G03610_001, GSMUA_Achr1G20490_001, GSMUA_Achr1G22190_001, GSMUA_Achr8G26050_001, GSMUA_Achr9G29290_001, GSMUA_Achr6G34160_001, GSMUA_Achr4G13710_001, GSMUA_Achr8G32810_001, GSMUA_Achr3G21720_001, GSMUA_Achr11G04220_001,
GSMUA_Achr9G22020_001, GSMUA_Achr8G31460_001, GSMUA_Achr8G03530_001, GSMUA_Achr10G03950_001, GSMUA_Achr5G02840_001, GSMUA_Achr6G31780_001, GSMUA_AchrUn_randomG06480_001, GSMUA_Achr6G00700_001, GSMUA_Achr3G26550_001, GSMUA_Achr1G00970_001, GSMUA_Achr8G10940_001, GSMUA_Achr8G30830_001, GSMUA_Achr7G03790_001, GSMUA_AchrUn_randomG11470_001, GSMUA_Achr8G20510_001, GSMUA_Achr11G23640_001, GSMUA_Achr7G12310_001, GSMUA_Achr7G21440_001, GSMUA_Achr4G28270_001, GSMUA_Achr7G00960_001, GSMUA_Achr2G18150_001, GSMUA_Achr10G06420_001, GSMUA_Achr5G10020_001, GSMUA_Achr9G03050_001, GSMUA_Achr11G08170_001,
GSMUA_Achr3G25120_001, GSMUA_Achr3G18050_001, GSMUA_Achr1G15760_001, GSMUA_Achr4G29040_001, GSMUA_Achr10G00620_001, GSMUA_Achr5G04350_001, GSMUA_Achr11G23110_001, GSMUA_Achr6G25280_001, GSMUA_Achr1G09600_001, GSMUA_Achr3G31320_001, GSMUA_Achr6G10950_001, GSMUA_Achr9G10740_001, GSMUA_Achr4G12150_001, GSMUA_Achr2G14750_001, GSMUA_Achr8G16400_001, GSMUA_Achr6G07260_001, GSMUA_Achr10G25440_001, GSMUA_Achr9G08770_001, GSMUA_Achr6G26810_001, GSMUA_Achr5G07210_001, GSMUA_Achr11G03720_001, GSMUA_Achr11G08770_001, GSMUA_Achr6G19010_001, GSMUA_Achr8G14440_001, GSMUA_Achr8G20130_001,
GSMUA_Achr1G24050_001, GSMUA_Achr5G22020_001, GSMUA_Achr4G33220_001, GSMUA_Achr11G22430_001, GSMUA_Achr8G20320_001, GSMUA_Achr1G18480_001, GSMUA_Achr5G24910_001, GSMUA_Achr5G04230_001, GSMUA_Achr6G13110_001, GSMUA_Achr4G00150_001, GSMUA_Achr10G18670_001, GSMUA_Achr2G06230_001, GSMUA_Achr4G13690_001, GSMUA_Achr8G09200_001, GSMUA_Achr1G03040_001, GSMUA_Achr5G23010_001, GSMUA_Achr2G03240_001, GSMUA_Achr8G17320_001, GSMUA_Achr1G01330_001, GSMUA_Achr8G30170_001, GSMUA_Achr2G13500_001, GSMUA_Achr3G20310_001, GSMUA_Achr4G31370_001, GSMUA_Achr7G22930_001, GSMUA_Achr7G26280_001,
GSMUA_Achr9G13302_001, GSMUA_Achr6G28670_001, GSMUA_Achr1G07270_001, GSMUA_AchrUn_randomG04710_001, GSMUA_Achr4G05110_001, GSMUA_Achr1G26060_001, GSMUA_Achr3G13260_001, GSMUA_Achr8G34350_001, GSMUA_Achr6G21470_001, GSMUA_Achr9G12300_001, GSMUA_Achr8G30750_001, GSMUA_Achr7G00120_001, GSMUA_Achr1G16350_001, GSMUA_AchrUn_randomG22380_001, GSMUA_Achr8G12780_001, GSMUA_AchrUn_randomG26530_001, GSMUA_Achr6G16450_001, GSMUA_AchrUn_randomG00210_001, GSMUA_Achr6G24610_001, GSMUA_Achr2G12683_001, GSMUA_Achr1G07350_001, GSMUA_Achr1G03270_001, GSMUA_Achr9G19380_001, GSMUA_Achr6G33510_001, GSMUA_Achr10G23040_001,
GSMUA_Achr8G19750_001, GSMUA_Achr3G22420_001, GSMUA_Achr10G05780_001, GSMUA_Achr2G20070_001, GSMUA_Achr9G24600_001, GSMUA_Achr3G26850_001, GSMUA_Achr9G18740_001, GSMUA_Achr8G25740_001, GSMUA_Achr6G06750_001, GSMUA_Achr8G28270_001, GSMUA_Achr4G18270_001, GSMUA_Achr1G14082_001, GSMUA_Achr9G22670_001, GSMUA_Achr6G01830_001, GSMUA_Achr1G15930_001, GSMUA_Achr6G15540_001, GSMUA_Achr6G12210_001, GSMUA_Achr4G01780_001, GSMUA_Achr7G10590_001, GSMUA_AchrUn_randomG12220_001, GSMUA_Achr7G03540_001, GSMUA_Achr1G26380_001, GSMUA_Achr11G13400_001, GSMUA_Achr7G24490_001, GSMUA_Achr2G15280_001,
GSMUA_Achr8G05760_001, GSMUA_AchrUn_randomG01020_001, GSMUA_Achr8G00970_001, GSMUA_Achr11G09290_001, GSMUA_Achr5G25910_001, GSMUA_Achr1G18760_001, GSMUA_Achr4G25220_001, GSMUA_Achr2G05690_001, GSMUA_Achr4G04680_001, GSMUA_Achr1G09810_001, GSMUA_Achr9G26090_001, GSMUA_Achr4G01160_001, GSMUA_Achr5G11240_001, GSMUA_Achr11G22150_001, GSMUA_AchrUn_randomG19910_001, GSMUA_Achr5G10170_001, GSMUA_AchrUn_randomG06010_001, GSMUA_Achr8G20430_001, GSMUA_Achr4G21770_001, GSMUA_Achr6G11980_001, GSMUA_Achr4G09770_001, GSMUA_Achr9G13860_001, GSMUA_Achr2G15590_001, GSMUA_Achr8G18880_001, GSMUA_Achr1G04400_001,
GSMUA_Achr4G06640_001, GSMUA_Achr1G08020_001, GSMUA_Achr9G21490_001, GSMUA_Achr3G29730_001, GSMUA_Achr11G22482_001, GSMUA_Achr7G25860_001, GSMUA_Achr5G28960_001, GSMUA_Achr10G00200_001, GSMUA_Achr4G06100_001, GSMUA_AchrUn_randomG28180_001, GSMUA_Achr3G30840_001, GSMUA_Achr5G11200_001, GSMUA_Achr4G01030_001, GSMUA_Achr5G26920_001, GSMUA_Achr11G02790_001, GSMUA_Achr6G31550_001, GSMUA_Achr4G22280_001, GSMUA_Achr9G11130_001, GSMUA_Achr8G10010_001, GSMUA_Achr11G18180_001, GSMUA_Achr1G18650_001, GSMUA_Achr10G21610_001, GSMUA_Achr11G18420_001, GSMUA_Achr4G11942_001, GSMUA_Achr10G22900_001,
GSMUA_Achr11G15370_001, GSMUA_Achr6G27960_001, GSMUA_Achr5G05360_001, GSMUA_Achr3G01990_001, GSMUA_Achr4G10780_001, GSMUA_Achr5G26020_001, GSMUA_Achr2G21520_001, GSMUA_Achr5G05680_001, GSMUA_Achr9G13770_001, GSMUA_Achr9G12730_001, GSMUA_Achr7G00990_001, GSMUA_Achr1G25650_001, GSMUA_Achr4G32280_001, GSMUA_Achr11G26380_001, GSMUA_Achr7G17300_001, GSMUA_Achr6G01090_001, GSMUA_Achr11G21210_001, GSMUA_Achr5G29410_001, GSMUA_Achr5G02030_001, GSMUA_Achr10G26533_001, GSMUA_Achr7G20300_001, GSMUA_Achr1G00810_001, GSMUA_Achr3G05590_001, GSMUA_Achr9G17490_001, GSMUA_Achr8G13110_001,
GSMUA_Achr11G21800_001, GSMUA_Achr6G32180_001, GSMUA_Achr10G15310_001, GSMUA_Achr8G29150_001, GSMUA_Achr8G33650_001, GSMUA_Achr7G11770_001, GSMUA_Achr11G04600_001, GSMUA_Achr8G32040_001, GSMUA_Achr11G15160_001, GSMUA_Achr3G12660_001, GSMUA_Achr5G14490_001, GSMUA_Achr10G03102_001, GSMUA_Achr8G02080_001, GSMUA_Achr3G05900_001, GSMUA_Achr9G23480_001, GSMUA_Achr5G18830_001, GSMUA_Achr5G10920_001, GSMUA_Achr6G08640_001, GSMUA_Achr11G08680_001, GSMUA_Achr7G00190_001, GSMUA_Achr6G28210_001, GSMUA_Achr11G02520_001, GSMUA_Achr11G25340_001, GSMUA_Achr11G22700_001, GSMUA_Achr8G24570_001,
GSMUA_Achr4G04990_001, GSMUA_Achr9G24940_001, GSMUA_Achr7G06830_001, GSMUA_Achr9G28760_001, GSMUA_Achr5G04930_001, GSMUA_Achr11G11500_001, GSMUA_Achr2G13410_001, GSMUA_Achr6G14990_001, GSMUA_Achr10G14710_001, GSMUA_Achr6G26080_001, GSMUA_Achr7G23800_001, GSMUA_Achr1G23010_001, GSMUA_Achr10G23170_001, GSMUA_Achr4G04740_001, GSMUA_Achr6G36590_001, GSMUA_Achr3G29570_001, GSMUA_AchrUn_randomG07700_001, GSMUA_Achr4G05360_001, GSMUA_Achr6G15850_001, GSMUA_Achr8G04940_001, GSMUA_Achr8G33100_001, GSMUA_Achr9G04150_001, GSMUA_Achr5G03042_001, GSMUA_Achr4G25920_001, GSMUA_Achr11G01300_001,
GSMUA_Achr5G25640_001, GSMUA_Achr3G20770_001, GSMUA_Achr6G02430_001, GSMUA_Achr4G21180_001, GSMUA_Achr11G17000_001, GSMUA_Achr10G19760_001, GSMUA_Achr3G04530_001, GSMUA_Achr5G20940_001, GSMUA_Achr11G23330_001, GSMUA_Achr3G31720_001, GSMUA_Achr8G31150_001, GSMUA_Achr4G16400_001, GSMUA_Achr10G21050_001, GSMUA_Achr6G23700_001, GSMUA_Achr7G15410_001, GSMUA_Achr4G18520_001, GSMUA_Achr8G25260_001, GSMUA_Achr6G34500_001, GSMUA_Achr5G08880_001, GSMUA_Achr2G19970_001, GSMUA_Achr6G30850_001, GSMUA_Achr5G18060_001, GSMUA_Achr3G18110_001, GSMUA_AchrUn_randomG22320_001, GSMUA_Achr2G02830_001,
GSMUA_Achr1G22160_001, GSMUA_Achr11G14320_001, GSMUA_Achr10G19040_001, GSMUA_Achr9G14000_001, GSMUA_Achr1G04680_001, GSMUA_Achr7G10420_001, GSMUA_Achr4G22920_001, GSMUA_Achr1G04990_001, GSMUA_Achr11G07730_001, GSMUA_Achr4G11260_001, GSMUA_Achr1G12340_001, GSMUA_Achr9G24400_001, GSMUA_Achr3G25630_001, GSMUA_Achr8G04110_001, GSMUA_AchrUn_randomG14880_001, GSMUA_Achr6G02670_001, GSMUA_Achr4G19770_001, GSMUA_Achr4G17610_001, GSMUA_Achr11G20300_001, GSMUA_Achr4G12410_001, GSMUA_Achr6G28870_001, GSMUA_Achr2G05260_001, GSMUA_Achr7G23950_001, GSMUA_Achr1G02200_001, GSMUA_Achr5G17040_001,
GSMUA_Achr9G29530_001, GSMUA_Achr7G18160_001, GSMUA_Achr4G27540_001, GSMUA_Achr6G07060_001, GSMUA_Achr5G22970_001, GSMUA_Achr7G24170_001, GSMUA_Achr5G27900_001, GSMUA_Achr11G13900_001, GSMUA_Achr4G07430_001, GSMUA_Achr10G21940_001, GSMUA_Achr5G08910_001, GSMUA_Achr1G24850_001, GSMUA_AchrUn_randomG24113_001, GSMUA_Achr9G07050_001, GSMUA_Achr7G19200_001, GSMUA_Achr5G09920_001, GSMUA_Achr5G18972_001, GSMUA_Achr5G05130_001, GSMUA_Achr4G19510_001, GSMUA_Achr2G06790_001, GSMUA_Achr5G23550_001, GSMUA_Achr6G17990_001, GSMUA_Achr11G02630_001, GSMUA_Achr11G18220_001, GSMUA_AchrUn_randomG09360_001,
GSMUA_Achr7G18640_001, GSMUA_Achr2G07690_001, GSMUA_Achr2G22840_001, GSMUA_Achr4G07080_001, GSMUA_Achr4G27600_001, GSMUA_Achr8G34340_001, GSMUA_Achr7G21880_001, GSMUA_Achr9G00430_001, GSMUA_AchrUn_randomG21660_001, GSMUA_Achr4G09430_001, GSMUA_Achr8G03600_001, GSMUA_Achr2G12830_001, GSMUA_Achr11G25710_001, GSMUA_Achr6G23950_001, GSMUA_Achr2G23120_001, GSMUA_Achr6G21820_001, GSMUA_Achr4G27310_001, GSMUA_AchrUn_randomG23150_001, GSMUA_Achr5G11670_001, GSMUA_Achr4G02462_001, GSMUA_Achr1G02400_001, GSMUA_Achr5G03580_001, GSMUA_Achr3G02680_001, GSMUA_AchrUn_randomG22570_001, GSMUA_Achr2G06650_001

Regulon: GSMUA_Achr3G21460_001 targets
